Cellular respiration > glycolysis > cytosolic glycolysis > phosphofructokinase activities > pyrophosphate-dependent phosphofructokinase
Ananas comosus, MapMan bin assignment (PLAZA 5.0)

Identifier: 2.1.1.1.2
Parent bin: Cellular respiration > glycolysis > cytosolic glycolysis > phosphofructokinase activities

Genes assigned to this bin (5):
- Aco000731
- LOC109711833 (pyrophosphate--fructose 6-phosphate 1-phosphotransferase subunit alpha)
- Aco001003
- LOC109720532 (pyrophosphate--fructose 6-phosphate 1-phosphotransferase subunit alpha-like)
- LOC109728625 (pyrophosphate--fructose 6-phosphate 1-phosphotransferase subunit alpha-like)
